Pathway: Pentose phosphate pathway - Lactococcus protaetiae
KEGG pathway lack00030
Organism: Lactococcus protaetiae (Prokaryotes > Bacteria > Bacilli > Lactococcus)
Genes are placed on KEGG's reference pathway by orthology. The organism may not use every step.
Class: Metabolism > Carbohydrate metabolism

The pentose phosphate pathway is a process of glucose turnover that produces NADPH as reducing equivalents and pentoses as essential parts of nucleotides. There are two different phases in the pathway. One is irreversible oxidative phase in which glucose-6P is converted to ribulose-5P by oxidative decarboxylation, and NADPH is generated. The other is reversible non-oxidative phase in which phosphorylated sugars are interconverted to generate xylulose-5P, ribulose-5P, and ribose-5P. Phosphoribosyl pyrophosphate (PRPP) formed from ribose-5P is an activated compound used in the biosynthesis of histidine and purine/pyrimidine nucleotides. This pathway map also shows the Entner-Doudoroff pathway where 6-P-gluconate is dehydrated and then cleaved into pyruvate and glyceraldehyde-3P.

## Pentose phosphate pathway (Pentose phosphate cycle) (module M00004, partly present)
1. beta-D-Glucose 6-phosphate => D-Glucono-1,5-lactone 6-phosphate. beta-D-Glucose 6-phosphate + NADP+ <=> D-Glucono-1,5-lactone 6-phosphate + NADPH + H+ (R02736, EC 1.1.1.363, 1.1.1.49). Catalysed by glucose-6-phosphate 1-dehydrogenase: FLP15_02155. Alternatively: beta-D-Glucose 6-phosphate + NAD+ <=> D-Glucono-1,5-lactone 6-phosphate + NADH + H+ (R10907, EC 1.1.1.363). Catalysed by glucose-6-phosphate 1-dehydrogenase: FLP15_02155.
2. D-Glucono-1,5-lactone 6-phosphate => 6-Phospho-D-gluconate. Reaction R02035. No gene is listed for this step.
3. 6-Phospho-D-gluconate => D-Ribulose 5-phosphate. 6-Phospho-D-gluconate + NADP+ <=> D-Ribulose 5-phosphate + CO2 + NADPH + H+ (R01528, EC 1.1.1.44). Catalysed by 6-phosphogluconate dehydrogenase: gnd (FLP15_01635). Alternatively: 6-Phospho-D-gluconate + NAD+ <=> D-Ribulose 5-phosphate + CO2 + NADH + H+ (R10221, EC 1.1.1.343). Catalysed by 6-phosphogluconate dehydrogenase: gnd.
4. D-Ribulose 5-phosphate <=> D-Xylulose 5-phosphate (R01529, EC 5.1.3.1). Catalysed by ribulose-phosphate 3-epimerase: FLP15_00270.
5. From the product of step 3: D-Ribulose 5-phosphate <=> D-Ribose 5-phosphate. D-Ribose 5-phosphate <=> D-Ribulose 5-phosphate (R01056, EC 5.3.1.6). Catalysed by ribose 5-phosphate isomerase A: rpiA (FLP15_02210).
6. D-Ribose 5-phosphate + D-Xylulose 5-phosphate <=> Sedoheptulose 7-phosphate + D-Glyceraldehyde 3-phosphate. Sedoheptulose 7-phosphate + D-Glyceraldehyde 3-phosphate <=> D-Ribose 5-phosphate + D-Xylulose 5-phosphate (R01641, EC 2.2.1.1). Catalysed by transketolase: tkt (FLP15_11125).
7. Sedoheptulose 7-phosphate + D-Glyceraldehyde 3-phosphate <=> D-Erythrose 4-phosphate + D-Fructose 6-phosphate. Reaction R08575. No gene is listed for this step.
8. D-Erythrose 4-phosphate + D-Xylulose 5-phosphate <=> D-Fructose 6-phosphate + D-Glyceraldehyde 3-phosphate. D-Fructose 6-phosphate + D-Glyceraldehyde 3-phosphate <=> D-Erythrose 4-phosphate + D-Xylulose 5-phosphate (R01067, EC 2.2.1.1). Catalysed by transketolase: tkt.
9. D-Fructose 6-phosphate <=> alpha-D-Glucose 6-phosphate. alpha-D-Glucose 6-phosphate <=> D-Fructose 6-phosphate (R13199, EC 5.3.1.9). Catalysed by glucose-6-phosphate isomerase: FLP15_01510.
10. alpha-D-Glucose 6-phosphate <=> beta-D-Glucose 6-phosphate (R02739, EC 5.3.1.9). Catalysed by glucose-6-phosphate isomerase: FLP15_01510.

## Formaldehyde assimilation, ribulose monophosphate pathway (module M00345, partly present)
1. D-Ribulose 5-phosphate + Formaldehyde <=> D-arabino-Hex-3-ulose 6-phosphate. Reaction R05338. No gene is listed for this step.
2. D-arabino-Hex-3-ulose 6-phosphate <=> D-Fructose 6-phosphate. Reaction R05339. No gene is listed for this step.
3. D-Fructose 6-phosphate => D-Fructose 1,6-bisphosphate. ATP + D-Fructose 6-phosphate <=> ADP + D-Fructose 1,6-bisphosphate (R00756, EC 2.7.1.11). Catalysed by 6-phosphofructokinase 1: pfkA (FLP15_08180).
4. D-Fructose 1,6-bisphosphate <=> D-Glyceraldehyde 3-phosphate. D-Fructose 1,6-bisphosphate <=> Glycerone phosphate + D-Glyceraldehyde 3-phosphate (R01068, EC 4.1.2.13). Catalysed by fructose-bisphosphate aldolase, class II: FLP15_00095, FLP15_09420.

## Further reactions
D-Ribose 5-phosphate <=> 5-Phospho-alpha-D-ribose 1-diphosphate. ATP + D-Ribose 5-phosphate <=> AMP + 5-Phospho-alpha-D-ribose 1-diphosphate (R01049, EC 2.7.6.1). Catalysed by ribose-phosphate pyrophosphokinase: FLP15_12395.
D-Fructose 1,6-bisphosphate => D-Fructose 6-phosphate. D-Fructose 1,6-bisphosphate + H2O <=> D-Fructose 6-phosphate + Orthophosphate (R00762, EC 3.1.3.11). Catalysed by fructose-1,6-bisphosphatase III: FLP15_04115.
alpha-D-Glucose 6-phosphate <=> beta-D-Fructose 6-phosphate (R02740, EC 5.3.1.9). Catalysed by glucose-6-phosphate isomerase: FLP15_01510.
D-Gluconic acid => 6-Phospho-D-gluconate. ATP + D-Gluconic acid <=> ADP + 6-Phospho-D-gluconate (R01737, EC 2.7.1.12). Catalysed by gluconokinase: gntK (FLP15_01630).
D-Ribose <=> D-Ribose 5-phosphate. ATP + D-Ribose <=> ADP + D-Ribose 5-phosphate (R01051, EC 2.7.1.15). Catalysed by ribokinase: rbsK (FLP15_11210).
alpha-D-Ribose 1-phosphate <=> D-Ribose 5-phosphate (R01057, EC 5.4.2.7). Catalysed by phosphopentomutase: FLP15_10030.
2-Deoxy-D-ribose 1-phosphate <=> 2-Deoxy-D-ribose 5-phosphate (R02749, EC 5.4.2.7). Catalysed by phosphopentomutase: FLP15_10030.
2-Deoxy-D-ribose 5-phosphate <=> D-Glyceraldehyde 3-phosphate. 2-Deoxy-D-ribose 5-phosphate <=> D-Glyceraldehyde 3-phosphate + Acetaldehyde (R01066, EC 4.1.2.4). Catalysed by deoxyribose-phosphate aldolase: deoC (FLP15_07610).
Deoxyribose <=> 2-Deoxy-D-ribose 5-phosphate. 2-Deoxy-D-ribose 5-phosphate + ADP <=> Deoxyribose + ATP (R02750, EC 2.7.1.15). Catalysed by ribokinase: rbsK.

## Modules complete in this genome
PRPP biosynthesis, ribose-5P => PRPP (M00005)
